Pathway: Terpenoid backbone biosynthesis - Jeongeupia wiesaeckerbachi
KEGG pathway jwk00900
Organism: Jeongeupia wiesaeckerbachi (Prokaryotes > Bacteria > Betaproteobacteria > Jeongeupia)
Derived from the reference map by orthology, which does not show that the pathway is active here.
Only part of this genome's gene assignments is listed here.
Class: Metabolism > Metabolism of terpenoids and polyketides

## C5 isoprenoid biosynthesis, non-mevalonate pathway (module M00096, partly present)
1. D-Glyceraldehyde 3-phosphate + Pyruvate <=> 1-Deoxy-D-xylulose 5-phosphate. Pyruvate + D-Glyceraldehyde 3-phosphate <=> 1-Deoxy-D-xylulose 5-phosphate + CO2 (R05636, EC 2.2.1.7). Catalysed by 1-deoxy-D-xylulose-5-phosphate synthase: dxs (R0382_000039).
2. 1-Deoxy-D-xylulose 5-phosphate => 2-C-Methyl-D-erythritol 4-phosphate. 2-C-Methyl-D-erythritol 4-phosphate + NADP+ <=> 1-Deoxy-D-xylulose 5-phosphate + NADPH + H+ (R05688, EC 1.1.1.267). Catalysed by 1-deoxy-D-xylulose-5-phosphate reductoisomerase: ispC (R0382_003040).
3. 2-C-Methyl-D-erythritol 4-phosphate => 4-(Cytidine 5'-diphospho)-2-C-methyl-D-erythritol. Reaction R05633.
4. 4-(Cytidine 5'-diphospho)-2-C-methyl-D-erythritol => 2-Phospho-4-(cytidine 5'-diphospho)-2-C-methyl-D-erythritol. 4-(Cytidine 5'-diphospho)-2-C-methyl-D-erythritol + ATP <=> 2-Phospho-4-(cytidine 5'-diphospho)-2-C-methyl-D-erythritol + ADP (R05634, EC 2.7.1.148). Catalysed by 4-diphosphocytidyl-2-C-methyl-D-erythritol kinase: ispE (R0382_000825).
5. 2-Phospho-4-(cytidine 5'-diphospho)-2-C-methyl-D-erythritol => 2-C-Methyl-D-erythritol 2,4-cyclodiphosphate. 2-Phospho-4-(cytidine 5'-diphospho)-2-C-methyl-D-erythritol <=> 2-C-Methyl-D-erythritol 2,4-cyclodiphosphate + CMP (R05637, EC 4.6.1.12). Catalysed by 2-C-methyl-D-erythritol 2,4-cyclodiphosphate synthase: ispF (R0382_001892).
6. 2-C-Methyl-D-erythritol 2,4-cyclodiphosphate => 1-Hydroxy-2-methyl-2-butenyl 4-diphosphate. 2-C-Methyl-D-erythritol 2,4-cyclodiphosphate + 2 Reduced ferredoxin <=> 1-Hydroxy-2-methyl-2-butenyl 4-diphosphate + H2O + 2 Oxidized ferredoxin (R08689, EC 1.17.7.1). Catalysed by (E)-4-hydroxy-3-methylbut-2-enyl-diphosphate synthase: ispG (R0382_003339). Alternatively: 1-Hydroxy-2-methyl-2-butenyl 4-diphosphate + H2O + Oxidized flavodoxin <=> 2-C-Methyl-D-erythritol 2,4-cyclodiphosphate + Reduced flavodoxin (R10859, EC 1.17.7.3). Catalysed by (E)-4-hydroxy-3-methylbut-2-enyl-diphosphate synthase: ispG.
7. 1-Hydroxy-2-methyl-2-butenyl 4-diphosphate => Isopentenyl diphosphate. 1-Hydroxy-2-methyl-2-butenyl 4-diphosphate + 2 Reduced ferredoxin + 2 H+ <=> Isopentenyl diphosphate + 2 Oxidized ferredoxin + H2O (R05884, EC 1.17.7.4). Catalysed by 4-hydroxy-3-methylbut-2-en-1-yl diphosphate reductase: ispH (R0382_002954).
8. Isopentenyl diphosphate <=> Dimethylallyl diphosphate. Reaction R01123.

## Further reactions
* 1-Hydroxy-2-methyl-2-butenyl 4-diphosphate => Dimethylallyl diphosphate. Dimethylallyl diphosphate + 2 Oxidized ferredoxin + H2O <=> 1-Hydroxy-2-methyl-2-butenyl 4-diphosphate + 2 Reduced ferredoxin + 2 H+ (R08210, EC 1.17.7.4). Catalysed by 4-hydroxy-3-methylbut-2-en-1-yl diphosphate reductase: ispH.
* trans,trans-Farnesyl diphosphate => di-trans,poly-cis-Undecaprenyl diphosphate. trans,trans-Farnesyl diphosphate + 8 Isopentenyl diphosphate <=> di-trans,poly-cis-Undecaprenyl diphosphate + 8 Diphosphate (R06447, EC 2.5.1.31). Catalysed by undecaprenyl diphosphate synthase: uppS (R0382_003042).
